MapMan bin: Chromatin organisation > post-translational histone modification > histone deacetylation
Species: Punica granatum
Database: MapMan bin assignment (PLAZA 5.0)
Identifier: 12.3.2
Parent bin: Chromatin organisation > post-translational histone modification
Child terms with annotated genes: Chromatin organisation > post-translational histone modification > histone deacetylation > HD1 histone deacetylase family (17); Chromatin organisation > post-translational histone modification > histone deacetylation > HD2 histone deacetylase (2); Chromatin organisation > post-translational histone modification > histone deacetylation > SIRTUIN histone deacetylase (2)

Chromatin organisation > post-translational histone modification > histone deacetylation > HD1 histone deacetylase family (17):
PGR004G2669, PGR031G2081, PGR031G2613, PGR042G1009, PGR042G1581, PGR044G0836, PGR044G1429, PGR044G2473, PGR083G1256, PGR083G1355, PGR102G3106, PGR119G0561, PGR119G1631, PGR119G1703, PGR142G2255, PGR142G2490, PGR142G2915

Chromatin organisation > post-translational histone modification > histone deacetylation > HD2 histone deacetylase (2):
PGR119G1578 PGR102G0030

Chromatin organisation > post-translational histone modification > histone deacetylation > SIRTUIN histone deacetylase (2):
PGR083G2215, PGR119G2343
